# Multi-process regulation > TOR (Target Of Rapamycin) signalling

Organism: Glycine max
Source: MapMan bin assignment (MapMan store resource 533)

Multi-process regulation > TOR (Target Of Rapamycin) signalling > TORC complex (6):
- LOC100777178 (regulatory-associated protein of TOR 1)
- LOC100779159 (regulatory-associated protein of TOR 1)
- LOC100781599 (protein LST8 homolog)
- LOC100812024 (target of rapamycin complex subunit LST8-1)
- LOC100816446 (serine/threonine-protein kinase TOR)
- LOC100816558 (serine/threonine-protein kinase TOR)

Multi-process regulation > TOR (Target Of Rapamycin) signalling > TOR kinase substrates (13):
- S6K1B (S6 Kinase 1)
- LOC100809081 (MA3 DOMAIN-CONTAINING TRANSLATION REGULATORY FACTOR 1)
- LOC100807894 (PP2A regulatory subunit TAP46)
- glyma.01g072500
- S6K1A (S6 Kinase 1)
- LOC100803509 (serine/threonine-protein kinase AtPK2/AtPK19)
- LOC100806217 (MA3 DOMAIN-CONTAINING TRANSLATION REGULATORY FACTOR 2)
- LOC100800825 (serine/threonine-protein kinase AtPK2/AtPK19)
- LOC102668745 (MA3 DOMAIN-CONTAINING TRANSLATION REGULATORY FACTOR 2)
- LOC100815729 (MA3 DOMAIN-CONTAINING TRANSLATION REGULATORY FACTOR 1)
- LOC100784244 (MA3 DOMAIN-CONTAINING TRANSLATION REGULATORY FACTOR 1)
- LOC100798259 (serine/threonine-protein kinase AtPK2/AtPK19-like)
- LOC100780847 (PP2A regulatory subunit TAP46)

Multi-process regulation > TOR (Target Of Rapamycin) signalling > protein kinase (YAK1) (2):
LOC100786931, LOC100792777

Identifier: 27.10
Parent bin: Multi-process regulation
Child terms with annotated genes: Multi-process regulation > TOR (Target Of Rapamycin) signalling > TORC complex (6); Multi-process regulation > TOR (Target Of Rapamycin) signalling > TOR kinase substrates (13); Multi-process regulation > TOR (Target Of Rapamycin) signalling > protein kinase (YAK1) (2)
